Pentose phosphate pathway in Paenibacillus protaetiae

Class: Carbohydrate degradation. Proteins placed by automatic annotation (unreviewed entries).

Sub-pathway: D-ribose 5-phosphate from D-ribulose 5-phosphate (non-oxidative stage)
Step 1 of 1: ribose-5-phosphate isomerase (EC 5.3.1.6). Genes: rpiA (ET464_05875, A0A4P6EU36)
  aldehydo-D-ribose 5-phosphate = D-ribulose 5-phosphate [RHEA:14657]

Sub-pathway: D-glyceraldehyde 3-phosphate and beta-D-fructose 6-phosphate from D-ribose 5-phosphate and D-xylulose 5-phosphate (non-oxidative stage)
Step 2 of 3: transaldolase (EC 2.2.1.2). Genes: fsa (ET464_08710, A0A4P6F7S4)
  D-sedoheptulose 7-phosphate + D-glyceraldehyde 3-phosphate = D-erythrose 4-phosphate + beta-D-fructose 6-phosphate [RHEA:17053]

Sub-pathway: D-ribulose 5-phosphate from D-glucose 6-phosphate (oxidative stage)
Step 1 of 3: glucose-6-phosphate dehydrogenase (NADP(+)) (EC 1.1.1.49); glucose-6-phosphate dehydrogenase [NAD(P)(+)] (EC 1.1.1.363). Genes: zwf (ET464_10715, A0A4P6F086), zwf (ET464_08725, A0A4V0YF50)
  D-glucose 6-phosphate + NADP(+) = 6-phospho-D-glucono-1,5-lactone + NADPH + H(+) [RHEA:15841]
Step 3 of 3: phosphogluconate dehydrogenase (NADP(+)-dependent, decarboxylating) (EC 1.1.1.44). Genes: gndA (ET464_02855, A0A4P6ERF6)
  6-phospho-D-gluconate + NADP(+) = D-ribulose 5-phosphate + CO2 + NADPH [RHEA:10116]
